L-tryptophan biosynthesis in Marinomonas hwangdonensis

Class: Amino-acid biosynthesis. Proteins placed by automatic annotation (unreviewed entries).

Sub-pathway: L-tryptophan from chorismate
Step 2 of 5: anthranilate phosphoribosyltransferase (EC 2.4.2.18). Genes: trpD (EBI00_01260, A0A3M8Q9L5)
  N-(5-phospho-beta-D-ribosyl)anthranilate + diphosphate = 5-phospho-alpha-D-ribose 1-diphosphate + anthranilate [RHEA:11768]
Step 3 of 5: phosphoribosylanthranilate isomerase (EC 5.3.1.24). Genes: trpF (EBI00_10665, A0A3M8Q1D6)
  N-(5-phospho-beta-D-ribosyl)anthranilate = 1-(2-carboxyphenylamino)-1-deoxy-D-ribulose 5-phosphate [RHEA:21540]
Step 4 of 5: indole-3-glycerol-phosphate synthase (EC 4.1.1.48). Genes: trpC (EBI00_01255, A0A3M8Q9S6)
  1-(2-carboxyphenylamino)-1-deoxy-D-ribulose 5-phosphate + H(+) = (1S,2R)-1-C-(indol-3-yl)glycerol 3-phosphate + CO2 + H2O [RHEA:23476]
Step 5 of 5: tryptophan synthase (EC 4.2.1.20). Genes: trpB (EBI00_02955, A0A3M8QAP6), trpA (EBI00_02950, A0A3M8QDQ8)
  (1S,2R)-1-C-(indol-3-yl)glycerol 3-phosphate + L-serine = D-glyceraldehyde 3-phosphate + L-tryptophan + H2O [RHEA:10532]
